# Arginine biosynthesis - Mannheimia sp. USDA-ARS-USMARC-1261
KEGG pathway mvr00220
Organism: Mannheimia sp. USDA-ARS-USMARC-1261 (Prokaryotes > Bacteria > other Gammaproteobacteria > Mannheimia)
The steps and any description are KEGG's general ones. This genome's genes are matched to them by orthology.
Class: Metabolism > Amino acid metabolism

Ornithine biosynthesis, glutamate => ornithine (module M00028, complete in this genome):
1. L-Glutamate => N-Acetyl-L-glutamate. Acetyl-CoA + L-Glutamate <=> CoA + N-Acetyl-L-glutamate (R00259, EC 2.3.1.1). Catalysed by amino-acid N-acetyltransferase: X781_12270.
2. N-Acetyl-L-glutamate => N-Acetyl-L-glutamate 5-phosphate. ATP + N-Acetyl-L-glutamate <=> ADP + N-Acetyl-L-glutamate 5-phosphate (R02649, EC 2.7.2.8). Catalysed by acetylglutamate kinase: X781_6220.
3. N-Acetyl-L-glutamate 5-phosphate => N-Acetyl-L-glutamate 5-semialdehyde. N-Acetyl-L-glutamate 5-semialdehyde + Orthophosphate + NADP+ <=> N-Acetyl-L-glutamate 5-phosphate + NADPH + H+ (R03443, EC 1.2.1.38). Catalysed by N-acetyl-gamma-glutamyl-phosphate reductase: X781_6210.
4. N-Acetyl-L-glutamate 5-semialdehyde => N-Acetylornithine. N-Acetylornithine + 2-Oxoglutarate <=> N-Acetyl-L-glutamate 5-semialdehyde + L-Glutamate (R02283, EC 2.6.1.11). Catalysed by acetylornithine/N-succinyldiaminopimelate aminotransferase: X781_6230.
5. N-Acetylornithine => L-Ornithine. N-Acetylornithine + H2O <=> Acetate + L-Ornithine (R00669, EC 3.5.1.16). Catalysed by acetylornithine deacetylase: X781_18860.

Arginine biosynthesis, ornithine => arginine (module M00844, complete in this genome):
1. Carbamoyl phosphate + L-Ornithine => L-Citrulline. Carbamoyl phosphate + L-Ornithine <=> Orthophosphate + L-Citrulline (R01398, EC 2.1.3.3). Catalysed by ornithine carbamoyltransferase: X781_20360.
2. L-Citrulline + L-Aspartate => N-(L-Arginino)succinate. ATP + L-Citrulline + L-Aspartate <=> AMP + Diphosphate + N-(L-Arginino)succinate (R01954, EC 6.3.4.5). Catalysed by argininosuccinate synthase: X781_9240.
3. N-(L-Arginino)succinate => L-Arginine + Fumarate. N-(L-Arginino)succinate <=> Fumarate + L-Arginine (R01086, EC 4.3.2.1). Catalysed by argininosuccinate lyase: X781_18550.

Ornithine-ammonia cycle (module M00978, partly present):
1. Ammonia => L-Glutamine. ATP + L-Glutamate + Ammonia <=> ADP + Orthophosphate + L-Glutamine (R00253, EC 6.3.1.2). Catalysed by glutamine synthetase: X781_2180.
2. L-Glutamine => Carbamoyl phosphate. 2 ATP + L-Glutamine + HCO3- + H2O <=> 2 ADP + Orthophosphate + L-Glutamate + Carbamoyl phosphate (R00575, EC 6.3.5.5). Catalysed by carbamoyl-phosphate synthase large subunit: X781_14640; carbamoyl-phosphate synthase small subunit: X781_14630.
3. Carbamoyl phosphate => L-Citrulline. Reaction R01398 (X781_20360), as in step 1 of module M00844.
4. L-Citrulline => N-(L-Arginino)succinate. Reaction R01954 (X781_9240), as in step 2 of module M00844.
5. N-(L-Arginino)succinate => L-Arginine. Reaction R01086 (X781_18550), as in step 3 of module M00844.
6. L-Arginine => CO2 + Ammonia. Reaction R13308. No gene is listed for this step.

Further reactions:
- N-Acetyl-L-citrulline => L-Citrulline. N-Acetyl-L-citrulline + H2O <=> Acetate + L-Citrulline (R09107, EC 3.5.1.16). Catalysed by acetylornithine deacetylase: X781_18860.
- L-Glutamate <=> Ammonia. L-Glutamate + NADP+ + H2O <=> 2-Oxoglutarate + Ammonia + NADPH + H+ (R00248, EC 1.4.1.4). Catalysed by glutamate dehydrogenase (NADP+): X781_11760.
- L-Glutamine => Ammonia. L-Glutamine + H2O <=> L-Glutamate + Ammonia (R00256, EC 6.3.5.5). Catalysed by carbamoyl-phosphate synthase large subunit: X781_14640; carbamoyl-phosphate synthase small subunit: X781_14630.
- 2-Oxoglutarate => L-Glutamate. L-Alanine + 2-Oxoglutarate <=> Pyruvate + L-Glutamate (R00258, EC 2.6.1.2). Catalysed by alanine-synthesizing transaminase: X781_5930.
- 2-Oxoglutarate => L-Glutamate. L-Aspartate + 2-Oxoglutarate <=> Oxaloacetate + L-Glutamate (R00355, EC 2.6.1.1). Catalysed by aspartate aminotransferase: X781_11960.

Compounds on the reference map, across all species:
CO2; Ammonia; L-Glutamate; 2-Oxoglutarate; L-Aspartate; L-Arginine; L-Glutamine; L-Ornithine; Urea; Fumarate; Carbamoyl phosphate; L-Citrulline; N-Acetylornithine; N-Acetyl-L-glutamate; Urea-1-carboxylate; N-Acetyl-L-glutamate 5-semialdehyde; N-(L-Arginino)succinate; N-Acetyl-L-glutamate 5-phosphate; N-Acetyl-L-citrulline; LysW-L-glutamate; LysW-L-glutamyl 5-phosphate; LysW-L-glutamate 5-semialdehyde; LysW-L-ornithine

Modules complete in this genome:
- Ornithine biosynthesis, glutamate => ornithine (M00028)
- Arginine biosynthesis, ornithine => arginine (M00844)

Related pathways:
- Citrate cycle (TCA cycle); Pyrimidine metabolism; Alanine, aspartate and glutamate metabolism; Arginine and proline metabolism; D-Amino acid metabolism; Nitrogen metabolism
